# Phytohormone action > ethylene > perception and signal transduction > signal modulator (ARGOS)

Organism: Miscanthus sinensis
Source: MapMan bin assignment (PLAZA 5.0)

Genes assigned to this bin (12):
- Misin06G352000
- Misin07G366500
- Misin08G169200
- Misin09G085400
- Misin10G064500
- Misin11G090600
- Misin12G092800
- Misin14G074600
- Misin15G091100
- Misin16G114400
- Misin16G142100
- Misin17G144600

Identifier: 11.5.2.4
Parent bin: Phytohormone action > ethylene > perception and signal transduction
